PHAs Metabolism in Halotalea alkalilenta IHB B 13600
Subsystem of EMBL GEMs Halotalea alkalilenta IHB B 13600, a genome-scale metabolic model of Halotalea alkalilenta IHB B 13600. It holds 10 reactions and 1 gene.
The model file names no subsystems; reactions are grouped by the subsystem or pathway that their identifiers have in BiGG, VMH, KEGG or MetaCyc, so a group may be only a fragment of its pathway.

1. 3 Hydroxyacyl ACPCoA Transacylase (3HAACOAT100)
   (R)-3-Hydroxydecanoyl-[acyl-carrier protein] + CoA <=> Acyl carrier protein + (R)-Hydroxydecanoyl-CoA  (cytosol)

2. 3 Hydroxyacyl ACPCoA Transacylase (3HAACOAT120)
   (R)-3-Hydroxydodecanoyl-[acyl-carrier protein] + CoA <=> Acyl carrier protein + (R)-3-Hydroxydodecanoyl-CoA  (cytosol)

3. 3 Hydroxyacyl ACPCoA Transacylase (3HAACOAT140)
   (R)-3-Hydroxytetradecanoyl-[acyl-carrier protein] + CoA <=> Acyl carrier protein + (R)-3-hydroxytetradecanoyl-coa  (cytosol)

4. 3 Hydroxyacyl ACPCoA Transacylase (3HAACOAT60)
   (R)-3-Hydroxyhexanoyl-[acyl-carrier protein] + CoA <=> Acyl carrier protein + (R)-Hydroxyhexanoyl-CoA  (cytosol)

5. 3 Hydroxyacyl ACPCoA Transacylase (3HAACOAT80)
   (R)-3-Hydroxyoctanoyl-[acyl-carrier protein] + CoA <=> Acyl carrier protein + (R)-Hydroxyoctanoyl-CoA  (cytosol)

6. 3R  3 Hydroxyacyl CoANADP oxidoreductase (RHACOAR80), EC 1.1.1.36
   3-Oxooctanoyl-CoA + H+ + NADPH <=> NADP+ + (R)-Hydroxyoctanoyl-CoA  (cytosol)
   Genes: WP_064122871.1

7. 3R  3 Hydroxyacyl CoANADP oxidoreductase (RHACOAR60), EC 1.1.1.36
   3-Oxohexanoyl-CoA + H+ + NADPH <=> NADP+ + (R)-Hydroxyhexanoyl-CoA  (cytosol)
   Genes: WP_064122871.1

8. 3R  3 Hydroxyacyl CoANADP oxidoreductase (RHACOAR140), EC 1.1.1.36
   3-Oxotetradecanoyl-CoA + H+ + NADPH <=> NADP+ + (R)-3-hydroxytetradecanoyl-coa  (cytosol)
   Genes: WP_064122871.1

9. R  Hydroxyacyl CoANADP oxidoreductase (RHACOAR120)
   3-Oxododecanoyl-CoA + H+ + NADPH <=> NADP+ + (R)-3-Hydroxydodecanoyl-CoA  (cytosol)
   Genes: WP_064122871.1

10. 3R  3 Hydroxyacyl CoANADP oxidoreductase (RHACOAR100), EC 1.1.1.36
   3-Oxodecanoyl-CoA + H+ + NADPH <=> NADP+ + (R)-Hydroxydecanoyl-CoA  (cytosol)
   Genes: WP_064122871.1